A KEGG organism pathway
Organism: Pseudomonas hygromyciniae (Prokaryotes > Bacteria > other Gammaproteobacteria > Pseudomonas)
Projected from a reference pathway through KEGG orthologs, so not all of it need apply to this organism.
Only part of this genome's gene assignments is listed here.

[Reaction sequence 1 (genes listed for only part of it)]
1. UDP-N-acetyl-alpha-D-glucosamine => UDP-3-O-(3-hydroxytetradecanoyl)-N-acetylglucosamine. (3R)-3-Hydroxytetradecanoyl-[acyl-carrier protein] + UDP-N-acetyl-alpha-D-glucosamine <=> Acyl-carrier protein + UDP-3-O-(3-hydroxytetradecanoyl)-N-acetylglucosamine (R04567, EC 2.3.1.129). Catalysed by UDP-N-acetylglucosamine acyltransferase: lpxA (JTY93_05785).
2. UDP-3-O-(3-hydroxytetradecanoyl)-N-acetylglucosamine => UDP-3-O-(3-hydroxytetradecanoyl)-D-glucosamine. UDP-3-O-(3-hydroxytetradecanoyl)-N-acetylglucosamine + H2O <=> UDP-3-O-(3-hydroxytetradecanoyl)-D-glucosamine + Acetate (R04587, EC 3.5.1.108). Catalysed by UDP-3-O-[3-hydroxymyristoyl] N-acetylglucosamine deacetylase: JTY93_21790.
3. UDP-3-O-(3-hydroxytetradecanoyl)-D-glucosamine => UDP-2,3-bis(3-hydroxytetradecanoyl)glucosamine. UDP-3-O-(3-hydroxytetradecanoyl)-D-glucosamine + (3R)-3-Hydroxytetradecanoyl-[acyl-carrier protein] <=> UDP-2,3-bis(3-hydroxytetradecanoyl)glucosamine + Acyl-carrier protein (R04550, EC 2.3.1.191). Catalysed by UDP-3-O-[3-hydroxymyristoyl] glucosamine N-acyltransferase: lpxD (JTY93_05775).
4. UDP-2,3-bis(3-hydroxytetradecanoyl)glucosamine => Lipid X. Reaction R04549.
5. UDP-2,3-bis(3-hydroxytetradecanoyl)glucosamine + Lipid X => Lipid A disaccharide. UDP-2,3-bis(3-hydroxytetradecanoyl)glucosamine + Lipid X <=> UDP + Lipid A disaccharide (R04606, EC 2.4.1.182). Catalysed by lipid-A-disaccharide synthase: lpxB (JTY93_05790).
6. Lipid A disaccharide => 2,3,2'3'-Tetrakis(3-hydroxytetradecanoyl)-D-glucosaminyl-1,6-beta-D-glucosamine 1,4'-bisphosphate. ATP + Lipid A disaccharide <=> ADP + 2,3,2'3'-Tetrakis(3-hydroxytetradecanoyl)-D-glucosaminyl-1,6-beta-D-glucosamine 1,4'-bisphosphate (R04657, EC 2.7.1.130). Catalysed by tetraacyldisaccharide 4'-kinase: JTY93_19205.
7. 2,3,2'3'-Tetrakis(3-hydroxytetradecanoyl)-D-glucosaminyl-1,6-beta-D-glucosamine 1,4'-bisphosphate => 3-Deoxy-D-manno-octulosonyl-lipid IV(A). 2,3,2'3'-Tetrakis(3-hydroxytetradecanoyl)-D-glucosaminyl-1,6-beta-D-glucosamine 1,4'-bisphosphate + CMP-3-deoxy-D-manno-octulosonate <=> 3-Deoxy-D-manno-octulosonyl-lipid IV(A) + CMP (R04658, EC 2.4.99.12). Catalysed by 3-deoxy-D-manno-octulosonic-acid transferase: waaA (JTY93_02260).
8. 3-Deoxy-D-manno-octulosonyl-lipid IV(A) => KDO2-lipid IVA. 3-Deoxy-D-manno-octulosonyl-lipid IV(A) + CMP-3-deoxy-D-manno-octulosonate <=> KDO2-lipid IVA + CMP (R05074, EC 2.4.99.13). Catalysed by 3-deoxy-D-manno-octulosonic-acid transferase: waaA.
9. KDO2-lipid IVA => Lauroyl-KDO2-lipid IV(A). Dodecanoyl-[acyl-carrier protein] + KDO2-lipid IVA <=> Lauroyl-KDO2-lipid IV(A) + Acyl-carrier protein (R05146, EC 2.3.1.241). Catalysed by Kdo2-lipid IVA lauroyltransferase/acyltransferase: JTY93_00075.
10. Lauroyl-KDO2-lipid IV(A) => KDO2-lipid A. Reaction R05075.

[Further reactions]
* Undecaprenyl phosphate alpha-L-Ara4N + 2,3,2'3'-Tetrakis(3-hydroxytetradecanoyl)-D-glucosaminyl-1,6-beta-D-glucosamine 1,4'-bisphosphate => Lipid IIA. Undecaprenyl phosphate alpha-L-Ara4N + 2,3,2'3'-Tetrakis(3-hydroxytetradecanoyl)-D-glucosaminyl-1,6-beta-D-glucosamine 1,4'-bisphosphate <=> Lipid IIA + di-trans,poly-cis-Undecaprenyl phosphate (R09773, EC 2.4.2.43). Catalysed by 4-amino-4-deoxy-L-arabinose transferase: arnT (JTY93_13240).
* Lipid IVB => Deacyl-lipid IVB. Lipid IVB + H2O <=> Deacyl-lipid IVB + (R)-3-Hydroxymyristic acid (R12198, EC 3.1.1.-). Catalysed by lipid A 3-O-deacylase: JTY93_04385.
* Undecaprenyl phosphate alpha-L-Ara4N + Lipid IVB => Lipid IIB. Undecaprenyl phosphate alpha-L-Ara4N + Lipid IVB <=> Lipid IIB + di-trans,poly-cis-Undecaprenyl phosphate (R12207, EC 2.4.2.43). Catalysed by 4-amino-4-deoxy-L-arabinose transferase: arnT.
* 2,3,2'3'-Tetrakis(3-hydroxytetradecanoyl)-D-glucosaminyl-1,6-beta-D-glucosamine 1,4'-bisphosphate => Deacyl-lipid IVA. 2,3,2'3'-Tetrakis(3-hydroxytetradecanoyl)-D-glucosaminyl-1,6-beta-D-glucosamine 1,4'-bisphosphate + H2O <=> Deacyl-lipid IVA + (R)-3-Hydroxymyristic acid (R12199, EC 3.1.1.-). Catalysed by lipid A 3-O-deacylase: JTY93_04385.
* Undecaprenyl phosphate alpha-L-Ara4N + KDO2-lipid A => alpha-Kdo-(2->4)-alpha-Kdo-(2->6)-[4-P-L-Ara4N]-lipid A. KDO2-lipid A + Undecaprenyl phosphate alpha-L-Ara4N <=> alpha-Kdo-(2->4)-alpha-Kdo-(2->6)-[4-P-L-Ara4N]-lipid A + di-trans,poly-cis-Undecaprenyl phosphate (R09781, EC 2.4.2.43). Catalysed by 4-amino-4-deoxy-L-arabinose transferase: arnT.
* Octadecanoyl-[acyl-carrier protein] + H. pylori KDO2-lipid IVA <=> Stearoyl-KDO2-lipid IVA + Acyl-carrier protein (R12193, EC 2.3.1.-). Catalysed by Kdo2-lipid IVA lauroyltransferase/acyltransferase: JTY93_00075.
* 3-Deoxy-D-manno-octulosonyl-lipid IV(A) + CMP-3-deoxy-D-manno-octulosonate <=> Di[3-deoxy-D-manno-octulosonyl]-lipid IV(A) + CMP (R06285, EC 2.4.99.13). Catalysed by 3-deoxy-D-manno-octulosonic-acid transferase: waaA.

[Other genes on the map]
* waaC (JTY93_02150): lipopolysaccharide heptosyltransferase I [K02841; EC 2.4.99.23]
* waaF (JTY93_02145): lipopolysaccharide heptosyltransferase II [K02843; EC 2.4.99.24]
* rfaP (JTY93_02160): lipopolysaccharide core heptose(I) kinase [K02848; EC 2.7.1.235]

Name of this pathway: Lipopolysaccharide biosynthesis - Pseudomonas hygromyciniae
KEGG pathway phyg00540
Class: Metabolism > Glycan biosynthesis and metabolism
